# Citrate cycle (TCA cycle) - Neisseria canis
KEGG pathway nci00020
Organism: Neisseria canis (Prokaryotes > Bacteria > Betaproteobacteria > Neisseria)
The steps and any description are KEGG's general ones. This genome's genes are matched to them by orthology.
Class: Metabolism > Carbohydrate metabolism

The citrate cycle (TCA cycle, Krebs cycle) is an important aerobic pathway for the final steps of the oxidation of carbohydrates and fatty acids. The cycle starts with acetyl-CoA, the activated form of acetate, derived from glycolysis and pyruvate oxidation for carbohydrates and from beta oxidation of fatty acids. The two-carbon acetyl group in acetyl-CoA is transferred to the four-carbon compound of oxaloacetate to form the six-carbon compound of citrate. In a series of reactions two carbons in citrate are oxidized to CO2 and the reaction pathway supplies NADH for use in the oxidative phosphorylation and other metabolic processes. The pathway also supplies important precursor metabolites including 2-oxoglutarate. At the end of the cycle the remaining four-carbon part is transformed back to oxaloacetate. According to the genome sequence data, many organisms seem to lack genes for the full cycle, but contain genes for specific segments.

Citrate cycle, first carbon oxidation, oxaloacetate => 2-oxoglutarate (module M00010, complete in this genome)
(1) Oxaloacetate + Acetyl-CoA <=> Citrate. Citrate + CoA <=> Acetyl-CoA + H2O + Oxaloacetate (R00351, EC 2.3.3.1, 2.3.3.5). Catalysed by citrate synthase: gltA (NCTC10296_02245); 2-methylcitrate synthase: prpC (NCTC10296_00750).
(2) Citrate <=> Isocitrate. Citrate <=> cis-Aconitate + H2O (R01325, EC 4.2.1.3). Catalysed by aconitate hydratase 2 / 2-methylisocitrate dehydratase: acnB (NCTC10296_02110). Then: Isocitrate <=> cis-Aconitate + H2O (R01900, EC 4.2.1.3). Catalysed by aconitate hydratase 2 / 2-methylisocitrate dehydratase: acnB. Alternatively: Citrate <=> Isocitrate (R01324, EC 4.2.1.3). Catalysed by aconitate hydratase 2 / 2-methylisocitrate dehydratase: acnB.
(3) Isocitrate => 2-Oxoglutarate. Isocitrate + NADP+ <=> Oxalosuccinate + NADPH + H+ (R01899, EC 1.1.1.42). Catalysed by isocitrate dehydrogenase: icd (NCTC10296_01651). Then: Oxalosuccinate <=> 2-Oxoglutarate + CO2 (R00268, EC 1.1.1.42). Catalysed by isocitrate dehydrogenase: icd. Alternatively: Isocitrate + NADP+ <=> 2-Oxoglutarate + CO2 + NADPH + H+ (R00267, EC 1.1.1.42). Catalysed by isocitrate dehydrogenase: icd.

Pyruvate oxidation, pyruvate => acetyl-CoA (module M00307, complete in this genome)
(1) Pyruvate + Thiamin diphosphate => 2-(alpha-Hydroxyethyl)thiamine diphosphate. Pyruvate + Thiamin diphosphate <=> 2-(alpha-Hydroxyethyl)thiamine diphosphate + CO2 (R00014, EC 1.2.4.1). Catalysed by pyruvate dehydrogenase E1 component: aceE (NCTC10296_01895).
(2) 2-(alpha-Hydroxyethyl)thiamine diphosphate + Enzyme N6-(lipoyl)lysine <=> [Dihydrolipoyllysine-residue acetyltransferase] S-acetyldihydrolipoyllysine + Thiamin diphosphate (R03270, EC 1.2.4.1). Catalysed by pyruvate dehydrogenase E1 component: aceE.
(3) [Dihydrolipoyllysine-residue acetyltransferase] S-acetyldihydrolipoyllysine <=> Acetyl-CoA + Enzyme N6-(dihydrolipoyl)lysine. Acetyl-CoA + Enzyme N6-(dihydrolipoyl)lysine <=> CoA + [Dihydrolipoyllysine-residue acetyltransferase] S-acetyldihydrolipoyllysine (R02569, EC 2.3.1.12). Catalysed by pyruvate dehydrogenase E2 component (dihydrolipoyllysine-residue acetyltransferase): aceF (NCTC10296_01894).
* Alternative to steps 1-3: Pyruvate => Acetyl-CoA. Pyruvate + CoA + NAD+ <=> Acetyl-CoA + CO2 + NADH + H+ (R00209, EC 1.2.1.104). Catalysed by pyruvate dehydrogenase E1 component: aceE; dihydrolipoyl dehydrogenase: pdhD (NCTC10296_00323), lpdA (NCTC10296_01893), lpd (NCTC10296_02248); pyruvate dehydrogenase E2 component (dihydrolipoyllysine-residue acetyltransferase): aceF.
(4) Enzyme N6-(dihydrolipoyl)lysine <=> Enzyme N6-(lipoyl)lysine. Enzyme N6-(dihydrolipoyl)lysine + NAD+ <=> Enzyme N6-(lipoyl)lysine + NADH + H+ (R07618, EC 1.8.1.4). Catalysed by dihydrolipoyl dehydrogenase: pdhD, lpdA, lpd.

Citrate cycle (TCA cycle, Krebs cycle) (module M00009, partly present)
(1) Acetyl-CoA + Oxaloacetate <=> Citrate. Reaction R00351 (gltA, prpC), as in step 1 of module M00010.
(2) Citrate <=> Isocitrate. Reaction R01325 (acnB), as in step 2 of module M00010. Then: Reaction R01900 (acnB), as in step 2 of module M00010. Alternatively: Reaction R01324 (acnB), as in step 2 of module M00010.
(3) Isocitrate => 2-Oxoglutarate. Reaction R01899 (icd), as in step 3 of module M00010. Then: Reaction R00268 (icd), as in step 3 of module M00010. Alternatively: Reaction R00267 (icd), as in step 3 of module M00010.
(4) 2-Oxoglutarate + Enzyme N6-(lipoyl)lysine => [Dihydrolipoyllysine-residue succinyltransferase] S-succinyldihydrolipoyllysine. 2-Oxoglutarate + Thiamin diphosphate <=> 3-Carboxy-1-hydroxypropyl-ThPP + CO2 (R00621, EC 1.2.4.2). Catalysed by 2-oxoglutarate dehydrogenase E1 component: sucA (NCTC10296_02246). Then: 3-Carboxy-1-hydroxypropyl-ThPP + Enzyme N6-(lipoyl)lysine <=> [Dihydrolipoyllysine-residue succinyltransferase] S-succinyldihydrolipoyllysine + Thiamin diphosphate (R03316, EC 1.2.4.2). Catalysed by 2-oxoglutarate dehydrogenase E1 component: sucA. Alternatively: 2-Oxoglutarate + Enzyme N6-(lipoyl)lysine <=> [Dihydrolipoyllysine-residue succinyltransferase] S-succinyldihydrolipoyllysine + CO2 (R01700, EC 1.2.4.2). Catalysed by 2-oxoglutarate dehydrogenase E1 component: sucA.
(5) [Dihydrolipoyllysine-residue succinyltransferase] S-succinyldihydrolipoyllysine <=> Succinyl-CoA + Enzyme N6-(dihydrolipoyl)lysine. Succinyl-CoA + Enzyme N6-(dihydrolipoyl)lysine <=> CoA + [Dihydrolipoyllysine-residue succinyltransferase] S-succinyldihydrolipoyllysine (R02570, EC 2.3.1.61). Catalysed by 2-oxoglutarate dehydrogenase E2 component (dihydrolipoamide succinyltransferase): sucB (NCTC10296_02247).
(6) Enzyme N6-(dihydrolipoyl)lysine <=> Enzyme N6-(lipoyl)lysine. Reaction R07618 (pdhD, lpdA, lpd), as in step 4 of module M00307.
(7) Succinyl-CoA <=> Succinate. Succinyl-CoA + Acetate <=> Acetyl-CoA + Succinate (R10343, EC 2.8.3.18). Catalysed by succinyl-CoA:acetate CoA-transferase: scpC (NCTC10296_02102).
(8) Succinate <=> Fumarate. Quinone + Succinate <=> Hydroquinone + Fumarate (R02164, EC 1.3.5.1). Catalysed by succinate dehydrogenase flavoprotein subunit: sdhA (NCTC10296_02242); succinate dehydrogenase cytochrome b subunit: sdhC (NCTC10296_02240); succinate dehydrogenase membrane anchor subunit: sdhD (NCTC10296_02241).
(9) Fumarate <=> (S)-Malate. (S)-Malate <=> Fumarate + H2O (R01082, EC 4.2.1.2). Catalysed by fumarate hydratase, class I: fumA (NCTC10296_01536).
(10) (S)-Malate <=> Oxaloacetate. (S)-Malate + NAD+ <=> Oxaloacetate + NADH + H+ (R00342, EC 1.1.1.37). Catalysed by malate dehydrogenase: mdh (NCTC10296_02238).

Modules complete in this genome
* Citrate cycle, first carbon oxidation, oxaloacetate => 2-oxoglutarate (M00010)
* Pyruvate oxidation, pyruvate => acetyl-CoA (M00307)
